Gut microbiome atlas model msp_0254: Exchange and demand reactions
Organism: unclassified Lachnoclostridium (metagenomic species pangenome msp_0254)
143 reactions.

Boundary reactions, boundary, both ways: Cl-; Cu2+; Mg; Ca2+; H2O; H2; Fe2+; fe3; L-Alanine; L-Arginine; L-Asparagine; L-Aspartate; L-Cysteine; L-Glutamate; L-Glutamine; L-Histidine; L-Isoleucine; L-Leucine; L-Lysine; L-Methionine; L-Phenylalanine; L-Threonine; L-Tryptophan; L-Tyrosine; L-Valine; Glycine; L-Proline; Mn2+; Co2+; Folate; H+; Zn2+; L-Serine.
Boundary reactions, boundary, enters the system: Sulfate; Nitrite; Phosphate; D-Glucose; Adenosine; AMP; Deoxyadenosine; Deoxycytidine; D-Ribose; Heme; HYXN; Inosine; LACT; L-Arabinose; Maltose; Niacin; Pyridoxal; Riboflavin; Sucrose; Thyminose; Uracil; Uridine; PAN; D-Fructose; D-Mannose; L-Rhamnose; beta D-Galactose; Starch; Melibiose.
Boundary reactions, boundary, leaves the system: NH3; Biomass; Butyrate; D-Lactate; Ethanol; Formate; L-Lactate; Propionate; CO2; Acetate; Succinate; H2S; Acetaldehyde; Choline; Acetoacetate; Formaldehyde; Fumarate; indol; Isovaleric acid.
Boundary reactions, boundary, closed by default: O2; Allantoin; Amylotriose; BIOT; Cytidine; Cytosine; D-Alanine; Deoxyguanosine; Deoxyinosine; Deoxyuridine; GLUM; Glycerol; GSH; Guanine; Homocysteine; L-Inositol; Ornithine; PPi; XAN; 5'-Deoxyadenosine; Calomide; Cbl; Citrate; Cys-Gly; Dulcose; Glycolaldehyde; Maltohexaose; Methanol; N-Acetyl-D-glucosamine; PM; Putrescine; Salicin; Sorbitol; Spermidine; Taurine; Thiamin; TRHL; Tryptamine; Tyramine; Ursin; Oxidized glutathione; Adenine; Nicotinamide; D-Glutamate; Nitrate; N-Acetyl-D-mannosamine; Siroheme; Menaquinone 7; 2-Demethylmenaquinone 8; Menaquinone 8; Ubiquinone-8; Neu5Ac; Nicotinamide ribonucleotide; 1,2-Diacyl-sn-glycerol dioctadecanoyl; D-Mannitol; L-Fucose; Arabinan; Amylose; Melitose; H2O2; NO; Sulfite.